A KEGG organism pathway
Organism: Actinoalloteichus hoggarensis (Prokaryotes > Bacteria > Actinomycetota > Actinoalloteichus)
Genes are placed on KEGG's reference pathway by orthology. The organism may not use every step.

[Reaction sequence 1]
1. Pyruvate + Thiamin diphosphate => 2-(alpha-Hydroxyethyl)thiamine diphosphate. Pyruvate + Thiamin diphosphate <=> 2-(alpha-Hydroxyethyl)thiamine diphosphate + CO2 (R00014, EC 1.2.4.1). Catalysed by pyruvate dehydrogenase E1 component subunit alpha: acoA (AHOG_11250); pyruvate dehydrogenase E1 component subunit beta: bfmBAB (AHOG_11245); pyruvate dehydrogenase E1 component: aceE (AHOG_23280).
2. 2-(alpha-Hydroxyethyl)thiamine diphosphate + Enzyme N6-(lipoyl)lysine <=> [Dihydrolipoyllysine-residue acetyltransferase] S-acetyldihydrolipoyllysine + Thiamin diphosphate (R03270, EC 1.2.4.1). Catalysed by pyruvate dehydrogenase E1 component subunit alpha: acoA; pyruvate dehydrogenase E1 component subunit beta: bfmBAB; pyruvate dehydrogenase E1 component: aceE.
3. [Dihydrolipoyllysine-residue acetyltransferase] S-acetyldihydrolipoyllysine => Acetyl-CoA + Enzyme N6-(dihydrolipoyl)lysine. Acetyl-CoA + Enzyme N6-(dihydrolipoyl)lysine <=> CoA + [Dihydrolipoyllysine-residue acetyltransferase] S-acetyldihydrolipoyllysine (R02569, EC 2.3.1.12). Catalysed by pyruvate dehydrogenase E2 component (dihydrolipoyllysine-residue acetyltransferase): pdhC1 (AHOG_11240), dlaT (AHOG_23005).
  Alternative to steps 1-3: Pyruvate => Acetyl-CoA. Pyruvate + CoA + NAD+ <=> Acetyl-CoA + CO2 + NADH + H+ (R00209, EC 1.2.1.104). Catalysed by pyruvate dehydrogenase E1 component subunit alpha: acoA; pyruvate dehydrogenase E1 component subunit beta: bfmBAB; pyruvate dehydrogenase E1 component: aceE; dihydrolipoyl dehydrogenase: lpd (AHOG_23000), lpdC (AHOG_05855); pyruvate dehydrogenase E2 component (dihydrolipoyllysine-residue acetyltransferase): pdhC1, dlaT.
4. Enzyme N6-(dihydrolipoyl)lysine <=> Enzyme N6-(lipoyl)lysine. Enzyme N6-(dihydrolipoyl)lysine + NAD+ <=> Enzyme N6-(lipoyl)lysine + NADH + H+ (R07618, EC 1.8.1.4). Catalysed by dihydrolipoyl dehydrogenase: lpd, lpdC.

[Reaction sequence 2]
1. Octanoyl-[acp] => [Lipoyl-carrier protein E2]-N6-octanoyl-L-lysine. Octanoyl-[acp] + Lipoyl-carrier protein E2 <=> [Lipoyl-carrier protein E2]-N6-octanoyl-L-lysine + Acyl-carrier protein (R12427, EC 2.3.1.181). Catalysed by lipoyl(octanoyl) transferase: lipB (AHOG_23015).
2. [Lipoyl-carrier protein E2]-N6-octanoyl-L-lysine => Enzyme N6-(dihydrolipoyl)lysine. [Lipoyl-carrier protein E2]-N6-octanoyl-L-lysine + [Fe-S] cluster scaffold protein carrying a [4Fe-4S]2+ cluster + 2 S-Adenosyl-L-methionine + 2 Reduced [2Fe-2S] ferredoxin + 8 H+ <=> Enzyme N6-(dihydrolipoyl)lysine + [Fe-S] cluster scaffold protein + 2 Hydrogen sulfide + 4 Fe2+ + 2 L-Methionine + 2 5'-Deoxyadenosine + 2 Oxidized [2Fe-2S] ferredoxin (R12423, EC 2.8.1.8). Catalysed by lipoyl synthase: lipA (AHOG_23030).
3. From the substrate of step 1: Octanoyl-[acp] => [Glycine cleavage system H]-N6-octanoyl-L-lysine. Octanoyl-[acp] + Glycine cleavage system H <=> [Glycine cleavage system H]-N6-octanoyl-L-lysine + Acyl-carrier protein (R12428, EC 2.3.1.181). Catalysed by lipoyl(octanoyl) transferase: lipB.
4. [Glycine cleavage system H]-N6-octanoyl-L-lysine => Dihydrolipoylprotein. [Glycine cleavage system H]-N6-octanoyl-L-lysine + [Fe-S] cluster scaffold protein carrying a [4Fe-4S]2+ cluster + 2 S-Adenosyl-L-methionine + 2 Reduced [2Fe-2S] ferredoxin + 8 H+ <=> Dihydrolipoylprotein + [Fe-S] cluster scaffold protein + 2 Hydrogen sulfide + 4 Fe2+ + 2 L-Methionine + 2 5'-Deoxyadenosine + 2 Oxidized [2Fe-2S] ferredoxin (R12424, EC 2.8.1.8). Catalysed by lipoyl synthase: lipA.

[Reaction sequence 3]
1. Glycine + Lipoylprotein <=> [Protein]-S8-aminomethyldihydrolipoyllysine + CO2 (R03425, EC 1.4.4.2). Catalysed by glycine cleavage system P protein (glycine dehydrogenase): gcvP (AHOG_10735).
2. [Protein]-S8-aminomethyldihydrolipoyllysine + Tetrahydrofolate <=> Dihydrolipoylprotein + 5,10-Methylenetetrahydrofolate + Ammonia (R04125, EC 2.1.2.10). Catalysed by glycine cleavage system T protein (aminomethyltransferase): gcvT2 (AHOG_22980).
3. Dihydrolipoylprotein <=> Lipoylprotein. Dihydrolipoylprotein + NAD+ <=> Lipoylprotein + NADH + H+ (R03815, EC 1.8.1.4). Catalysed by dihydrolipoyl dehydrogenase: lpd, lpdC.
4. From the substrate of step 2: Glycine + Tetrahydrofolate => Ammonia + 5,10-Methylenetetrahydrofolate. Glycine + Tetrahydrofolate + NAD+ <=> 5,10-Methylenetetrahydrofolate + Ammonia + CO2 + NADH + H+ (R01221, EC 1.4.1.27). Catalysed by glycine cleavage system P protein (glycine dehydrogenase): gcvP; dihydrolipoyl dehydrogenase: lpd, lpdC; glycine cleavage system T protein (aminomethyltransferase): gcvT2; glycine cleavage system H protein: gcvH (AHOG_10710).

[Further reactions]
  Links Enzyme N6-(dihydrolipoyl)lysine + 2-Methylpropanoyl-CoA and [Dihydrolipoyllysine-residue (2-methylpropanoyl)transferase] S-(2-methylpropanoyl)dihydrolipoyllysine. 2-Methylpropanoyl-CoA + Enzyme N6-(dihydrolipoyl)lysine <=> CoA + [Dihydrolipoyllysine-residue (2-methylpropanoyl)transferase] S-(2-methylpropanoyl)dihydrolipoyllysine (R02662, EC 2.3.1.168). Catalysed by 2-oxoisovalerate dehydrogenase E2 component (dihydrolipoyl transacylase): pdhC2 (AHOG_27605).
  Links Enzyme N6-(dihydrolipoyl)lysine + (S)-2-Methylbutanoyl-CoA and [Dihydrolipoyllysine-residue (2-methylpropanoyl)transferase] S-(2-methylbutanoyl)dihydrolipoyllysine. (S)-2-Methylbutanoyl-CoA + Enzyme N6-(dihydrolipoyl)lysine <=> CoA + [Dihydrolipoyllysine-residue (2-methylpropanoyl)transferase] S-(2-methylbutanoyl)dihydrolipoyllysine (R03174, EC 2.3.1.168). Catalysed by 2-oxoisovalerate dehydrogenase E2 component (dihydrolipoyl transacylase): pdhC2.
  Links Enzyme N6-(dihydrolipoyl)lysine + 3-Methylbutanoyl-CoA and [Dihydrolipoyllysine-residue (2-methylpropanoyl)transferase] S-(3-methylbutanoyl)dihydrolipoyllysine. 3-Methylbutanoyl-CoA + Enzyme N6-(dihydrolipoyl)lysine <=> CoA + [Dihydrolipoyllysine-residue (2-methylpropanoyl)transferase] S-(3-methylbutanoyl)dihydrolipoyllysine (R04097, EC 2.3.1.168). Catalysed by 2-oxoisovalerate dehydrogenase E2 component (dihydrolipoyl transacylase): pdhC2.
  2-Oxoglutarate + Thiamin diphosphate => 3-Carboxy-1-hydroxypropyl-ThPP. 2-Oxoglutarate + Thiamin diphosphate <=> 3-Carboxy-1-hydroxypropyl-ThPP + CO2 (R00621, EC 1.2.4.2). Catalysed by multifunctional 2-oxoglutarate metabolism enzyme: kgd (AHOG_24145).
  3-Carboxy-1-hydroxypropyl-ThPP + Enzyme N6-(lipoyl)lysine <=> [Dihydrolipoyllysine-residue succinyltransferase] S-succinyldihydrolipoyllysine + Thiamin diphosphate (R03316, EC 1.2.4.2). Catalysed by multifunctional 2-oxoglutarate metabolism enzyme: kgd.
  Links Thiamin diphosphate + 3-Methyl-2-oxobutanoic acid and 2-Methyl-1-hydroxypropyl-ThPP. 3-Methyl-2-oxobutanoic acid + Thiamin diphosphate <=> 2-Methyl-1-hydroxypropyl-ThPP + CO2 (R07599, EC 1.2.4.4). Catalysed by 2-oxoisovalerate dehydrogenase E1 component subunit alpha: bkdA (AHOG_27595); 2-oxoisovalerate dehydrogenase E1 component subunit beta: bkdB (AHOG_27600); 2-oxoisovalerate dehydrogenase E1 component: pdhB (AHOG_18860).
  Links 2-Methyl-1-hydroxypropyl-ThPP + Enzyme N6-(lipoyl)lysine and Thiamin diphosphate + [Dihydrolipoyllysine-residue (2-methylpropanoyl)transferase] S-(2-methylpropanoyl)dihydrolipoyllysine. 2-Methyl-1-hydroxypropyl-ThPP + Enzyme N6-(lipoyl)lysine <=> [Dihydrolipoyllysine-residue (2-methylpropanoyl)transferase] S-(2-methylpropanoyl)dihydrolipoyllysine + Thiamin diphosphate (R07600, EC 1.2.4.4). Catalysed by 2-oxoisovalerate dehydrogenase E1 component subunit alpha: bkdA; 2-oxoisovalerate dehydrogenase E1 component subunit beta: bkdB; 2-oxoisovalerate dehydrogenase E1 component: pdhB.
  Links Thiamin diphosphate + 4-Methyl-2-oxopentanoate and 3-Methyl-1-hydroxybutyl-ThPP. 4-Methyl-2-oxopentanoate + Thiamin diphosphate <=> 3-Methyl-1-hydroxybutyl-ThPP + CO2 (R07601, EC 1.2.4.4). Catalysed by 2-oxoisovalerate dehydrogenase E1 component subunit alpha: bkdA; 2-oxoisovalerate dehydrogenase E1 component subunit beta: bkdB; 2-oxoisovalerate dehydrogenase E1 component: pdhB.
  Links 3-Methyl-1-hydroxybutyl-ThPP + Enzyme N6-(lipoyl)lysine and Thiamin diphosphate + [Dihydrolipoyllysine-residue (2-methylpropanoyl)transferase] S-(3-methylbutanoyl)dihydrolipoyllysine. 3-Methyl-1-hydroxybutyl-ThPP + Enzyme N6-(lipoyl)lysine <=> [Dihydrolipoyllysine-residue (2-methylpropanoyl)transferase] S-(3-methylbutanoyl)dihydrolipoyllysine + Thiamin diphosphate (R07602, EC 1.2.4.4). Catalysed by 2-oxoisovalerate dehydrogenase E1 component subunit alpha: bkdA; 2-oxoisovalerate dehydrogenase E1 component subunit beta: bkdB; 2-oxoisovalerate dehydrogenase E1 component: pdhB.
  Links Thiamin diphosphate + (S)-3-Methyl-2-oxopentanoic acid and 2-Methyl-1-hydroxybutyl-ThPP. (S)-3-Methyl-2-oxopentanoic acid + Thiamin diphosphate <=> 2-Methyl-1-hydroxybutyl-ThPP + CO2 (R07603, EC 1.2.4.4). Catalysed by 2-oxoisovalerate dehydrogenase E1 component subunit alpha: bkdA; 2-oxoisovalerate dehydrogenase E1 component subunit beta: bkdB; 2-oxoisovalerate dehydrogenase E1 component: pdhB.
  Links 2-Methyl-1-hydroxybutyl-ThPP + Enzyme N6-(lipoyl)lysine and Thiamin diphosphate + [Dihydrolipoyllysine-residue (2-methylpropanoyl)transferase] S-(2-methylbutanoyl)dihydrolipoyllysine. 2-Methyl-1-hydroxybutyl-ThPP + Enzyme N6-(lipoyl)lysine <=> [Dihydrolipoyllysine-residue (2-methylpropanoyl)transferase] S-(2-methylbutanoyl)dihydrolipoyllysine + Thiamin diphosphate (R07604, EC 1.2.4.4). Catalysed by 2-oxoisovalerate dehydrogenase E1 component subunit alpha: bkdA; 2-oxoisovalerate dehydrogenase E1 component subunit beta: bkdB; 2-oxoisovalerate dehydrogenase E1 component: pdhB.
  [Dihydrolipoyllysine-residue succinyltransferase] S-succinyldihydrolipoyllysine => Succinyl-CoA + Enzyme N6-(dihydrolipoyl)lysine. Succinyl-CoA + Enzyme N6-(dihydrolipoyl)lysine <=> CoA + [Dihydrolipoyllysine-residue succinyltransferase] S-succinyldihydrolipoyllysine (R02570, EC 2.3.1.61). Catalysed by multifunctional 2-oxoglutarate metabolism enzyme: kgd.

The pathway described above: Lipoic acid metabolism - Actinoalloteichus hoggarensis
KEGG pathway ahg00785
Class: Metabolism > Metabolism of cofactors and vitamins

[Modules complete in this genome]
  Glycine cleavage system (M00621)
  Pyruvate oxidation, pyruvate => acetyl-CoA (M00307)
  Lipoic acid biosynthesis, plants and bacteria, octanoyl-ACP => dihydrolipoyl-E2/H (M00881)
